Burkholderia gladioli BK04
==========================

Carbohydrate-active enzymes of this genome, by CAZy family (locus or protein name [GenBank protein]).
Taxonomy ID: 28095
Lineage: cellular organisms; Bacteria; Pseudomonadati; Pseudomonadota; Betaproteobacteria; Burkholderiales; Burkholderiaceae; Burkholderia
Glycoside Hydrolases (GH) in 68 proteins; GlycosylTransferases (GT) in 78 proteins; Polysaccharide Lyases (PL) in 4 proteins; Carbohydrate Esterases (CE) in 7 proteins; Carbohydrate-Binding Modules (CBM) in 19 proteins

GH2 (1): NAL90_22960 [URV29044.1]
GH2+CBM32+CBM32+CBM32+GH64 (1): NAL90_00805 [URV25016.1]
GH3 (2): NAL90_05425 (NagZ) [URV25864.1]; NAL90_22270 [URV28920.1]
GH5 (1): NAL90_25250 [URV29477.1]
GH8 (1): NAL90_23375 (BcsZ) [URV29124.1]
GH12 (1): NAL90_34485 [URV28207.1]
GH13 (3): NAL90_29245 (TreS) [URV27217.1]; NAL90_29230 (TreZ) [URV27214.1]; NAL90_29220 (TreY) [URV27212.1]
GH15 (1): NAL90_14460 [URV24081.1]
GH18 (2): NAL90_32655 [URV27868.1]; NAL90_28220 [URV27027.1]
GH18+CBM73+CBM5 (1): NAL90_30035 [URV27368.1]
GH20 (2): NAL90_27530 (fragment) [URV26900.1]; NAL90_04130 [URV25632.1]
GH23 (6): NAL90_04285 [URV25661.1]; NAL90_17915 [URV24729.1]; NAL90_13680 (fragment) [URV26742.1]; NAL90_30045 [URV27369.1]; NAL90_28900 [URV27153.1]; NAL90_24660 [URV29362.1]
GH23+CBM50+CBM50 (1): NAL90_06675 [URV26093.1]
GH27+CBM35+CBM35 (1): NAL90_21185 [URV28714.1]
GH28 (2): NAL90_09935 [URV26695.1]; NAL90_09930 [URV23266.1]
GH31 (1): NAL90_30260 [URV27409.1]
GH37 (1): NAL90_20720 (TreA) [URV28623.1]
GH39 (1): NAL90_33635 [URV28050.1]
GH42 (1): NAL90_27770 [URV26945.1]
GH54 (1): NAL90_10095 [URV23296.1]
GH55 (1): NAL90_25165 [URV29461.1]
GH64 (1): NAL90_32570 [URV27851.1]
GH73 (1): NAL90_17835 (FlgJ) [URV24713.1]
GH73+CBM50 (1): NAL90_29535 [URV27275.1]
GH77 (1): NAL90_29225 (MalQ) [URV27213.1]
GH87 (1): NAL90_33840 (fragment) [URV28088.1]
GH92 (3): NAL90_22265 [URV28919.1]; NAL90_22035 [URV28873.1]; NAL90_22955 [URV29043.1]
GH95 (1): NAL90_24580 [URV29347.1]
GH102 (1): NAL90_02385 [URV25309.1]
GH103 (1): NAL90_04990 (MltB) [URV25784.1]
GH104 (1): NAL90_22405 [URV28947.1]
GH108 (2): NAL90_08830 [URV26489.1]; NAL90_12960 [URV23810.1]
GH114 (1): NAL90_25210 [URV29469.1]
GH135 (1): NAL90_26960 [URV29798.1]
GH166+CE21 (1): NAL90_32165 [URV27772.1]
GH176 (1): NAL90_20820 [URV28642.1]
GH195+CBM92 (1): NAL90_26685 [URV29750.1]
GHnc (5): NAL90_04340 [URV25672.1]; NAL90_00265 [URV24917.1]; NAL90_29805 [URV27325.1]; NAL90_01160 [URV25081.1]; NAL90_11075 (MltG) [URV26713.1]
GHnc+GH13 (1): NAL90_29250 [URV27218.1]
GT1 (1): NAL90_28185 [URV27021.1]
GT2 (17): NAL90_07300 [URV26207.1]; NAL90_02235 (fragment) [URV25281.1]; NAL90_06150 [URV26656.1]; NAL90_04050 [URV25617.1]; NAL90_28195 [URV27022.1]; NAL90_33565 [URV28037.1]; NAL90_24220 [URV29282.1]; NAL90_23365 (BcsA) [URV29122.1]; NAL90_19900 [URV28471.1]; NAL90_33550 [URV28034.1]; NAL90_24225 [URV29283.1]; NAL90_23900 [URV29223.1]; NAL90_24910 [URV29410.1]; NAL90_19075 [URV28316.1]; NAL90_14395 [URV24070.1]; NAL90_14390 [URV24069.1]; NAL90_10900 [URV23443.1]
GT2+GT4 (2): NAL90_04000 (fragment) [URV25607.1]; NAL90_03980 [URV25603.1]
GT4 (19): NAL90_04045 [URV25616.1]; NAL90_03985 [URV25604.1]; NAL90_03525 [URV25519.1]; NAL90_04005 [URV25608.1]; NAL90_03510 [URV25516.1]; NAL90_03520 [URV25518.1]; NAL90_04015 [URV25610.1]; NAL90_03480 [URV25511.1]; NAL90_00985 [URV25050.1]; NAL90_05565 [URV25887.1]; NAL90_28380 [URV27057.1]; NAL90_33600 [URV28043.1]; NAL90_32190 (PelF) [URV27777.1]; NAL90_33620 [URV28047.1]; NAL90_26605 [URV29734.1]; NAL90_19880 [URV28467.1]; NAL90_19885 [URV28468.1]; NAL90_11035 [URV23470.1]; NAL90_14165 [URV24025.1]
GT4+GT4 (2): NAL90_03530 [URV25520.1]; NAL90_34040 [URV28125.1]
GT4+GT4+GT4 (1): NAL90_03955 [URV25599.1]
GT5 (1): NAL90_09720 (GlgA) [URV23229.1]
GT9 (3): NAL90_04065 (WaaC) [URV26631.1]; NAL90_14405 [URV26748.1]; NAL90_15880 (WaaF) [URV24349.1]
GT17 (1): NAL90_02240 [URV25282.1]
GT19 (1): NAL90_11990 (LpxB) [URV23637.1]
GT20 (4): NAL90_14770 (OtsA) [URV24141.1]; NAL90_05555 (OtsA) [URV25885.1]; NAL90_19110 (OtsA) [URV28323.1]; NAL90_20335 (OtsA) [URV28552.1]
GT21 (2): NAL90_05715 (HpnI) [URV25914.1]; NAL90_33810 (HpnI) [URV28082.1]
GT28 (2): NAL90_02505 (MurG) [URV25328.1]; NAL90_23080 [URV29068.1]
GT30 (1): NAL90_04075 (WaaA) [URV25621.1]
GT41 (2): NAL90_00940 [URV25041.1]; NAL90_30125 [URV27385.1]
GT51 (6): NAL90_02775 (MtgA) [URV25379.1]; NAL90_01725 [URV25182.1]; NAL90_24100 [URV29259.1]; NAL90_31835 (PbpC) [URV27707.1]; NAL90_29205 [URV27209.1]; NAL90_11390 [URV23527.1]
GT83 (1): NAL90_10885 [URV23440.1]
GT84+GH189+GH94 (1): NAL90_24505 [URV29840.1]
GT104 (1): NAL90_05440 (EarP) [URV25867.1]
GT107+GT107 (1): NAL90_03475 (fragment) [URV25510.1]
GT112 (1): NAL90_31065 [URV27560.1]
GT119 (2): NAL90_02500 (FtsW) [URV25327.1]; NAL90_18310 (RodA) [URV24805.1]
GT121 (2): NAL90_02245 [URV25283.1]; NAL90_14400 [URV24071.1]
GT140 (1): NAL90_14715 [URV24130.1]
GTnc (1): NAL90_19895 [URV28470.1]
PL7 (4): NAL90_27475 [URV26890.1]; NAL90_26975 [URV29801.1]; NAL90_22235 [URV28913.1]; NAL90_10205 [URV23316.1]
CE4 (2): NAL90_19535 [URV28402.1]; NAL90_11465 (PuuE) [URV23540.1]
CE9 (2): NAL90_16840 (NagA) [URV24524.1]; NAL90_11585 [URV23563.1]
CE11 (2): NAL90_03565 [URV25526.1]; NAL90_02540 (LpxC) [URV25335.1]
CBM5+GH46 (1): NAL90_29355 [URV27239.1]
CBM12+GH18 (1): NAL90_33845 [URV28089.1]
CBM12+GH19 (1): NAL90_32320 [URV27803.1]
CBM42+CBM12+GH18 (1): NAL90_28150 [URV27014.1]
CBM48+GH13 (3): NAL90_29235 (GlgX) [URV27215.1]; NAL90_22540 (GlgX) [URV28971.1]; NAL90_29240 (GlgB) [URV27216.1]
CBM50 (4): NAL90_07050 [URV26163.1]; NAL90_27395 [URV26874.1]; NAL90_10735 [URV26710.1]; NAL90_34270 [URV28168.1]